Organism: Micromonas commoda
Source: MapMan bin assignment (PLAZA 5.0)

Genes assigned to this bin (1):
- MCO11G275

MapMan bin: DNA damage response > nucleotide excision repair (NER) > multi-functional TFIIh complex > CAK kinase module > cyclin-dependent kinase subunit
Identifier: 14.6.3.1.3
Parent bin: DNA damage response > nucleotide excision repair (NER) > multi-functional TFIIh complex > CAK kinase module
